Galactose metabolism in Maridesulfovibrio gilichinskyi

Class: Carbohydrate metabolism. Proteins placed by automatic annotation (unreviewed entries).

Member: UDP-glucose--hexose-1-phosphate uridylyltransferase (EC 2.7.7.12). Genes: SAMN06295933_1713 (A0A1X7D6D8)
  alpha-D-galactose 1-phosphate + UDP-alpha-D-glucose = alpha-D-glucose 1-phosphate + UDP-alpha-D-galactose [RHEA:13989]
Member: UDP-glucose 4-epimerase (EC 5.1.3.2). Genes: SAMN06295933_0597 (A0A1X7CB40)
  UDP-alpha-D-glucose = UDP-alpha-D-galactose [RHEA:22168]
